PWY-5386-1 in Ectocarpus crouaniorum
Subsystem of 16bestgem Ectocarpus crouaniorum 2c MALE, a genome-scale metabolic model of Ectocarpus crouaniorum. It holds 3 reactions and 14 genes.

reaction | equation | compartment | EC | gene rule | PMID
GLYOXI-RXN: (R)-S-Lactoylglutathione methylglyoxal-lyase (isomerizing) | (R)-S-lactoylglutathione <-> methylglyoxal + glutathione | cytosol | - | (E_crouaniorum_2c_M_contig2_5445_1) or (E_crouaniorum_2c_M_contig22_6471_1 and E_crouaniorum_2c_M_contig21_6357_1) or (E_crouaniorum_2c_M_contig21_6357_1) or (E_crouaniorum_2c_M_contig26_7746_1) or (E_crouaniorum_2c_M_contig22_6471_1) or (E_crouaniorum_2c_M_contig25_7517_1) or (E_crouaniorum_2c_M_contig9_17415_1) or (E_crouaniorum_2c_M_contig13_2523_1) | -
GLYOXII-RXN: S-(2-Hydroxyacyl)glutathione hydrolase | (R)-S-lactoylglutathione + H2O -> H+ + glutathione + (R)-lactate | cytosol | - | (E_crouaniorum_2c_M_contig27_8051_1) or (E_crouaniorum_2c_M_contig50_14465_1) or (E_crouaniorum_2c_M_contig35_10569_1) | -
D-LACTATE-DEHYDROGENASE-CYTOCHROME-RXN: (R)-lactate:ferricytochrome-c 2-oxidoreductase | (R)-lactate + 2 an oxidized c-type cytochrome -> pyruvate + 2 a reduced c-type cytochrome + 2 H+ | cytosol | - | (E_crouaniorum_2c_M_contig6_15380_1) or (E_crouaniorum_2c_M_contig48_13532_1) or (E_crouaniorum_2c_M_contig4_11714_1) or (E_crouaniorum_2c_M_contig39_11529_1) | -